Malonyl-CoA biosynthesis in Polytolypa hystricis UAMH7299

Class: Lipid metabolism. Proteins placed by automatic annotation (unreviewed entries).

Sub-pathway: malonyl-CoA from acetyl-CoA
Step 1 of 1: biotin carboxylase (EC 6.3.4.14); acetyl-CoA carboxylase (EC 6.4.1.2). Genes: AJ80_06465 (A0A2B7XWC8)
  N(6)-biotinyl-L-lysyl-[protein] + hydrogencarbonate + ATP = N(6)-carboxybiotinyl-L-lysyl-[protein] + ADP + phosphate + H(+) [RHEA:13501]
  hydrogencarbonate + acetyl-CoA + ATP = malonyl-CoA + ADP + phosphate + H(+) [RHEA:11308]
